Multi-process regulation > UPR (Unfolded Protein Response) signalling > IRE1-bZIP60 pathway
Pisum sativum, MapMan bin assignment (PLAZA 5.0)

Identifier: 27.11.1
Parent bin: Multi-process regulation > UPR (Unfolded Protein Response) signalling
Child terms with annotated genes: Multi-process regulation > UPR (Unfolded Protein Response) signalling > IRE1-bZIP60 pathway > bifunctional protein kinase and ribonuclease (IRE1) (2); Multi-process regulation > UPR (Unfolded Protein Response) signalling > IRE1-bZIP60 pathway > transcription factor (bZIP60) (1); Multi-process regulation > UPR (Unfolded Protein Response) signalling > IRE1-bZIP60 pathway > regulatory mediator (SVB) (11)

Multi-process regulation > UPR (Unfolded Protein Response) signalling > IRE1-bZIP60 pathway > bifunctional protein kinase and ribonuclease (IRE1) (2):
- Psat4g104640
- Psat2g147920

Multi-process regulation > UPR (Unfolded Protein Response) signalling > IRE1-bZIP60 pathway > transcription factor (bZIP60) (1):
Psat6g093400

Multi-process regulation > UPR (Unfolded Protein Response) signalling > IRE1-bZIP60 pathway > regulatory mediator (SVB) (11):
Psat0s1510g0040 Psat0s1858g0080 Psat0s1953g0560 Psat0s2223g0120 Psat0s2223g0160 Psat0s2737g0040 Psat1g017880 Psat1g190640 Psat1g198280 Psat3g014120 Psat6g154240
